CMP-3-deoxy-D-manno-octulosonate biosynthesis in Prosthecodimorpha hirschii

Class: Nucleotide-sugar biosynthesis. Proteins placed by automatic annotation (unreviewed entries).

Sub-pathway: CMP-3-deoxy-D-manno-octulosonate from 3-deoxy-D-manno-octulosonate and CTP
Step 1 of 1: 3-deoxy-manno-octulosonate cytidylyltransferase (EC 2.7.7.38). Genes: kdsB (ABB55_11560, A0A0P6VLB6)
  3-deoxy-alpha-D-manno-oct-2-ulosonate + CTP = CMP-3-deoxy-beta-D-manno-octulosonate + diphosphate [RHEA:23448]
